Organism: Arabidopsis thaliana
Source: PlantRegMap

Targets with a motif in open or footprinted chromatin (176):
HSFA6A, AT5G46780, CP12-2, AT5G10710, AT2G44920, TRO, EMB1865, AT1G26930, XEG113, AT1G62290, AT3G59350, ACBP3, AT1G64510, PSRP5, AT1G09460, PRR2, AT5G64220, AT2G35680, AT3G56920, AT5G24490, EXO70F1, AT5G44080, GRF2, PAM68, AT2G30990,
FTRA2, PrfB3, DREB1A, PLIM2a, ECIP1, AT4G30690, AT1G19660, PSAN, AT4G02220, FRO6, AIM1, AT5G17650, AT4G18150, AT1G11380, AT5G54170, AT1G16840, GT-1, AT1G73750, PLPB, ACHT4, AT1G70420, AT3G14830, AT1G72645, ERD14, AT2G03320,
AT3G15770, MSI3, AT3G17770, AT5G40250, AT5G27970, PAT2, AT4G09040, CCL, PAC1, AT1G72640, PSRP3/1, AT1G30720, Tic22-III, PRPL28, SYP122, BPG2, AT2G37750, AT4G38150, AT4G27130, ASD1, AT4G38980, AT1G80950, HTA13, AT2G22760, AT1G78820,
pde191, CP5, AT4G26555, AT1G49210, GBF1, AT3G45673, PORA, AT3G53668, ARF16, AT2G36170, SCPL13, EID1, AT1G62680, AT5G21940, SHH2, AT2G05310, LRS1, SESA1, AT3G13120, AT3G23080, CRR1, AT1G73480, AT2G03310, AT5G16410, RTL1,
AT1G80960, AT3G55485, AT3G05900, AT4G02210, EMB2024, AT5G23130, AT1G14240, AT1G63610, PER4, ATG8E, AT1G07750, AT1G06440, ADF2, AOX2, AT3G20390, AFB5, AT1G35614, AT1G15010, IQD3, AT5G07870, AT5G48590, AT3G09580, MIR861, CHLI2, AT5G16650,
AT3G02650, AT1G27990, AT1G21500, AT2G45810, AT2G39410, AT2G44380, AT3G13700, SSP4b, RFC3, ATG2, AT2G34355, AT4G33945, AT1G52100, PRA1.F4, NTMC2T5.2, scpl29, AT4G39040, AT5G13980, JMJ18, AT5G02160, GATA1, PES2, AT5G65207, MEE14, AT4G18950,
SAR1, AT2G36320, FC2, AT2G33430, AT5G07160, AT4G08949, BGLU16, AT1G08900, RPN12a, AT1G74470, AT3G23700, AT3G05100, AT5G56100, AT5G10700, CAT1, AT4G30680, WRKY75, AT3G13350, AT5G45310, AT3G06390, ECT6, AT4G10270, Fes1C, AT3G07310, AT4G27450,
PMT6

Regulon: AT5G61620 targets
